Organism: Danionella cerebrum. Proteins placed by automatic annotation (unreviewed entries).

Member: prostaglandin-E synthase (EC 5.3.99.3). Genes: DNTS_030438 (A0A553RJ47)
  prostaglandin H2 = prostaglandin E2 [RHEA:12893]
  prostaglandin H2 = (12S)-hydroxy-(5Z,8E,10E)-heptadecatrienoate + malonaldehyde [RHEA:48644]
Member. Genes: DNTS_034463 (A0A553RJP2)
  (9Z,12Z)-octadecadienoate + AH2 + O2 = (9R)-hydroxy-(10E,12Z)-octadecadienoate + A + H2O [RHEA:75447]
  (9Z,12Z)-octadecadienoate + AH2 + O2 = (13S)-hydroxy-(9Z,11E)-octadecadienoate + A + H2O [RHEA:75451]
  (9Z,12Z)-octadecadienoate + AH2 + O2 = (13R)-hydroxy-(9Z,11E)-octadecadienoate + A + H2O [RHEA:75455]
  (9Z,12Z)-octadecadienoate + AH2 + O2 = (9S)-hydroxy-(10E,12Z)-octadecadienoate + A + H2O [RHEA:75459]
Member. Genes: DNTS_004105 (A0A553MUH8)
  (9Z,12Z)-octadecadienoate + AH2 + O2 = (9R)-hydroxy-(10E,12Z)-octadecadienoate + A + H2O [RHEA:75447]
  (9Z,12Z)-octadecadienoate + AH2 + O2 = (9S)-hydroxy-(10E,12Z)-octadecadienoate + A + H2O [RHEA:75459]
  (9Z,12Z)-octadecadienoate + AH2 + O2 = (13S)-hydroxy-(9Z,11E)-octadecadienoate + A + H2O [RHEA:75451]
  (9Z,12Z)-octadecadienoate + AH2 + O2 = (13R)-hydroxy-(9Z,11E)-octadecadienoate + A + H2O [RHEA:75455]
Member. Genes: DNTS_004105 (A0A553MUI0)
  (9Z,12Z)-octadecadienoate + AH2 + O2 = (13S)-hydroxy-(9Z,11E)-octadecadienoate + A + H2O [RHEA:75451]
  (9Z,12Z)-octadecadienoate + AH2 + O2 = (13R)-hydroxy-(9Z,11E)-octadecadienoate + A + H2O [RHEA:75455]
  (9Z,12Z)-octadecadienoate + AH2 + O2 = (9R)-hydroxy-(10E,12Z)-octadecadienoate + A + H2O [RHEA:75447]
  (9Z,12Z)-octadecadienoate + AH2 + O2 = (9S)-hydroxy-(10E,12Z)-octadecadienoate + A + H2O [RHEA:75459]
Member. Genes: DNTS_001872 (A0A553QXC7)
  (9Z,12Z)-octadecadienoate + AH2 + O2 = (13S)-hydroxy-(9Z,11E)-octadecadienoate + A + H2O [RHEA:75451]
  (9Z,12Z)-octadecadienoate + AH2 + O2 = (13R)-hydroxy-(9Z,11E)-octadecadienoate + A + H2O [RHEA:75455]
  (9Z,12Z)-octadecadienoate + AH2 + O2 = (9S)-hydroxy-(10E,12Z)-octadecadienoate + A + H2O [RHEA:75459]
  (9Z,12Z)-octadecadienoate + AH2 + O2 = (9R)-hydroxy-(10E,12Z)-octadecadienoate + A + H2O [RHEA:75447]

Pathway: prostaglandin biosynthesis (lipid metabolism) in Danionella cerebrum.
